Organism: Cucurbita maxima. Proteins placed by automatic annotation (unreviewed entries).

Sub-pathway: acetoacetate and fumarate from L-phenylalanine
Step 4 of 6: homogentisate 1,2-dioxygenase (EC 1.13.11.5). Genes: LOC111479699 (A0A6J1IQY7)
  homogentisate + O2 = 4-maleylacetoacetate + H(+) [RHEA:15449]
Step 6 of 6: fumarylacetoacetase (EC 3.7.1.2). Genes: LOC111478824 (A0A6J1IV38), LOC111497025 (A0A6J1KP59)
  4-fumarylacetoacetate + H2O = acetoacetate + fumarate + H(+) [RHEA:10244]

Pathway: L-phenylalanine degradation (amino-acid degradation) in Cucurbita maxima.
